Fatty acid biosynthesis in Caballeronia fortuita

Class: Lipid metabolism. Proteins placed by automatic annotation (unreviewed entries).

Member: enoyl-[acyl-carrier-protein] reductase (NADH) (EC 1.3.1.9). Genes: AWB77_01180 (A0A157ZWK3), AWB77_03957 (A0A158CDV9)
  a 2,3-saturated acyl-[ACP] + NAD(+) = a (2E)-enoyl-[ACP] + NADH + H(+) [RHEA:10240]
Member: beta-ketoacyl-[acyl-carrier-protein] synthase III (EC 2.3.1.180). Genes: fabH (AWB77_04161, A0A158CIB4)
  malonyl-[ACP] + acetyl-CoA + H(+) = 3-oxobutanoyl-[ACP] + CO2 + CoA [RHEA:12080]
Member: 3-oxoacyl-[acyl-carrier-protein] reductase (EC 1.1.1.100). Genes: AWB77_04159 (A0A158CID7)
  a (3R)-hydroxyacyl-[ACP] + NADP(+) = a 3-oxoacyl-[ACP] + NADPH + H(+) [RHEA:17397]
Member: beta-ketoacyl-[acyl-carrier-protein] synthase I (EC 2.3.1.41); beta-ketoacyl-[acyl-carrier-protein] synthase II (EC 2.3.1.179). Genes: AWB77_04157 (A0A158CJM8)
  a fatty acyl-[ACP] + malonyl-[ACP] + H(+) = a 3-oxoacyl-[ACP] + holo-[ACP] + CO2 [RHEA:22836]
  (9Z)-hexadecenoyl-[ACP] + malonyl-[ACP] + H(+) = 3-oxo-(11Z)-octadecenoyl-[ACP] + holo-[ACP] + CO2 [RHEA:55040]
Other members. Genes: AWB77_03209 (A0A158BSC6), acpP (AWB77_04158, A0A158CI94)
